MapMan bin: Chromatin organisation > post-translational histone modification > PRC1 bifunctional histone ubiquitination and methylation reader complex > associated factors > methylation reader (Alfin)
Species: Helianthus annuus
Database: MapMan bin assignment (PLAZA 5.0)
Identifier: 12.3.6.2.2
Parent bin: Chromatin organisation > post-translational histone modification > PRC1 bifunctional histone ubiquitination and methylation reader complex > associated factors

Genes assigned to this bin (17):
HanXRQChr09g0237951, HanXRQChr09g0276681, HanXRQChr10g0302121, HanXRQChr10g0307941, HanXRQChr10g0307951, HanXRQChr10g0307961, HanXRQChr10g0307971, HanXRQChr10g0309851, HanXRQChr10g0312301, HanXRQChr10g0319571, HanXRQChr11g0350431, HanXRQChr12g0358801, HanXRQChr15g0469641, HanXRQChr15g0496281, HanXRQChr15g0496291, HanXRQChr15g0497051, HanXRQChr16g0531001
